Pathway: Glycerolipid metabolism - Billgrantia sulfidoxydans
KEGG pathway hsx00561
Organism: Billgrantia sulfidoxydans (Prokaryotes > Bacteria > other Gammaproteobacteria > Billgrantia)
Genes are placed on KEGG's reference pathway by orthology. The organism may not use every step.
Class: Metabolism > Lipid metabolism

## Reactions
  sn-Glycerol 3-phosphate => 1-Acyl-sn-glycerol 3-phosphate. sn-Glycerol 3-phosphate + Acyl-CoA <=> 1-Acyl-sn-glycerol 3-phosphate + CoA (R00851, EC 2.3.1.15). Catalysed by glycerol-3-phosphate O-acyltransferase: plsB (HNO51_04290).
  1-Acyl-sn-glycerol 3-phosphate => Phosphatidate. Phosphatidate + CoA <=> 1-Acyl-sn-glycerol 3-phosphate + Acyl-CoA (R02241, EC 2.3.1.51). Catalysed by 1-acyl-sn-glycerol-3-phosphate acyltransferase: HNO51_18170.
  Glycerol => sn-Glycerol 3-phosphate. ATP + Glycerol <=> ADP + sn-Glycerol 3-phosphate (R00847, EC 2.7.1.30). Catalysed by glycerol kinase: glpK (HNO51_09415).
  Acyl phosphate + sn-Glycerol 3-phosphate => 1-Acyl-sn-glycerol 3-phosphate. Acyl phosphate + sn-Glycerol 3-phosphate <=> 1-Acyl-sn-glycerol 3-phosphate + Orthophosphate (R12241, EC 2.3.1.275). Catalysed by acyl phosphate:glycerol-3-phosphate acyltransferase: plsY (HNO51_04880).
  1,2-Diacyl-sn-glycerol => Phosphatidate. ATP + 1,2-Diacyl-sn-glycerol <=> ADP + Phosphatidate (R02240, EC 2.7.1.107). Catalysed by diacylglycerol kinase (ATP): HNO51_19205.
  D-Glyceraldehyde <=> D-Glycerate. D-Glyceraldehyde + NAD+ + H2O <=> D-Glycerate + NADH + H+ (R01752, EC 1.2.1.3). Catalysed by aldehyde dehydrogenase (NAD+): HNO51_16475, HNO51_19030.
  D-Glycerate => 2-Phospho-D-glycerate. D-Glycerate + ATP <=> 2-Phospho-D-glycerate + ADP (R08572, EC 2.7.1.165). Catalysed by glycerate 2-kinase: HNO51_16155.
  Acyl-[acyl-carrier protein] => Acyl phosphate. Acyl-[acyl-carrier protein] + Orthophosphate <=> Acyl phosphate + Acyl-carrier protein (R12240, EC 2.3.1.274). Catalysed by phosphate acyltransferase: plsX (HNO51_07630).
